Organism: Novosphingobium marinum. Proteins placed by automatic annotation (unreviewed entries).

Sub-pathway: adenosylcobalamin from cob(II)yrinate a,c-diamide
Step 2 of 7: corrinoid adenosyltransferase (EC 2.5.1.17). Genes: FHS75_002256 (A0A7Y9XWN6)
  2 cob(II)alamin + reduced [electron-transfer flavoprotein] + 2 ATP = 2 adenosylcob(III)alamin + 2 triphosphate + oxidized [electron-transfer flavoprotein] + 3 H(+) [RHEA:28671]
  2 cob(II)yrinate a,c diamide + reduced [electron-transfer flavoprotein] + 2 ATP = 2 adenosylcob(III)yrinate a,c-diamide + 2 triphosphate + oxidized [electron-transfer flavoprotein] + 3 H(+) [RHEA:11528]

Pathway: adenosylcobalamin biosynthesis (cofactor biosynthesis) in Novosphingobium marinum.
